Protoheme biosynthesis in Gongylonema pulchrum

Class: Porphyrin-containing compound metabolism. Proteins placed by automatic annotation (unreviewed entries).

Sub-pathway: protoheme from protoporphyrin-IX
Step 1 of 1: protoporphyrin ferrochelatase (EC 4.98.1.1). Genes: GPUH_LOCUS3965 (A0A183D5H8), GPUH_LOCUS10267 (A0A183DNH6)
  heme b + 2 H(+) = protoporphyrin IX + Fe(2+) [RHEA:22584]
